Propanoyl-CoA degradation in Mycobacterium fragae

Class: Metabolic intermediate metabolism. Proteins placed by automatic annotation (unreviewed entries).

Sub-pathway: succinyl-CoA from propanoyl-CoA
Step 3 of 3: methylmalonyl-CoA mutase (EC 5.4.99.2). Genes: AWC06_13675 (A0A1X1UW68)
  (R)-methylmalonyl-CoA = succinyl-CoA [RHEA:22888]
